Organism: Pasteurella multocida subsp. multocida str. Pm70. Proteins placed by automatic annotation (unreviewed entries).

Sub-pathway: L-homoserine from L-aspartate
Step 1 of 3: aspartate kinase (EC 2.7.2.4). Genes: PM0937 (Q9CM97)
  L-aspartate + ATP = 4-phospho-L-aspartate + ADP [RHEA:23776]
Step 1 of 3: aspartate kinase (EC 2.7.2.4); homoserine dehydrogenase (EC 1.1.1.3). Genes: thrA (PM0113, Q9CPD4)
  L-aspartate + ATP = 4-phospho-L-aspartate + ADP [RHEA:23776]
  L-homoserine + NAD(+) = L-aspartate 4-semialdehyde + NADH + H(+) [RHEA:15757]
  L-homoserine + NADP(+) = L-aspartate 4-semialdehyde + NADPH + H(+) [RHEA:15761]
Step 2 of 3: aspartate-semialdehyde dehydrogenase (EC 1.2.1.11). Genes: asd (PM1632, Q9CKI5)
  L-aspartate 4-semialdehyde + phosphate + NADP(+) = 4-phospho-L-aspartate + NADPH + H(+) [RHEA:24284]

Pathway: L-methionine biosynthesis via de novo pathway (amino-acid biosynthesis) in Pasteurella multocida subsp. multocida str. Pm70.
